Organism: Candidatus Nitrotoga arctica 6680, genome GCF_918378365.1 (Betaproteobacteria); 3 of 7 orthologous groups of one pathway present.

- RidA, Enamine deaminase RidA (COG0251; EC 3.5.99.10): MKZ32_RS14260 (WP_239797869.1, 128 aa)
- NfnB, Malonic semialdehyde reductase (COG0778; EC 1.1.1.298): MKZ32_RS09745 (WP_239797089.1, 78 aa), MKZ32_RS09750 (WP_239797090.1, 132 aa)
- YdfG, 3-hydroxy acid dehydrogenase (COG4221; 1.1.1.298;EC 1.1.1.381): MKZ32_RS04200 (WP_239796114.1, 230 aa), MKZ32_RS15455 (WP_275584278.1, 111 aa)
Not found in this genome: SsuD (COG2141), PncA (COG1335), RutF (COG1853), UraA (COG2233)

Pathway or system: Pyrimidine degradation.
